# DNA damage response > nucleotide excision repair (NER) > transcription-coupled nucleotide excision repair (TC-NER) > DNA repair protein (CSB/ERCC6)

Organism: Oryza brachyantha
Source: MapMan bin assignment (PLAZA 5.0)

Genes assigned to this bin (1):
- LOC102703621 (DNA excision repair protein CSB)

Identifier: 14.6.2.2
Parent bin: DNA damage response > nucleotide excision repair (NER) > transcription-coupled nucleotide excision repair (TC-NER)
